# Peptidoglycan biosynthesis - Pseudomonas poae
KEGG pathway ppz00550
Organism: Pseudomonas poae (Prokaryotes > Bacteria > other Gammaproteobacteria > Pseudomonas)
Projected from a reference pathway through KEGG orthologs, so not all of it need apply to this organism.
Class: Metabolism > Glycan biosynthesis and metabolism

Peptidoglycan is a macromolecule made of long aminosugar strands cross-linked by short peptides. It forms the cell wall in bacteria surrounding the cytoplasmic membrane. The glycan strands are typically comprised of repeating N-acetylglucosamine (GlcNAc) and N-acetylmuramic acid (MurNAc) disaccharides. Each MurNAc is linked to a peptide of three to five amino acid residues. Disaccharide subunits are first assembled on the cytoplasmic side of the bacterial membrane on a polyisoprenoid anchor (lipid I and II). Polymerization of disaccharide subunits by transglycosylases and cross-linking of glycan strands by transpeptidases occur on the other side of the membrane. Bacterial cell wall biosynthesis inhibitors form a major class of antibiotics.

## Reactions
  UDP-N-acetyl-alpha-D-glucosamine => UDP-N-acetyl-3-(1-carboxyvinyl)-D-glucosamine. Phosphoenolpyruvate + UDP-N-acetyl-alpha-D-glucosamine <=> UDP-N-acetyl-3-(1-carboxyvinyl)-D-glucosamine + Orthophosphate (R00660, EC 2.5.1.7). Catalysed by UDP-N-acetylglucosamine 1-carboxyvinyltransferase: H045_01240.
  UDP-N-acetyl-3-(1-carboxyvinyl)-D-glucosamine => UDP-N-acetylmuramate. UDP-N-acetylmuramate + NAD+ <=> UDP-N-acetyl-3-(1-carboxyvinyl)-D-glucosamine + NADH + H+ (R03191, EC 1.3.1.98). Catalysed by UDP-N-acetylmuramate dehydrogenase: murB (H045_11050).
  UDP-N-acetylmuramate => UDP-N-acetylmuramoyl-L-alanine. ATP + UDP-N-acetylmuramate + L-Alanine <=> ADP + Orthophosphate + UDP-N-acetylmuramoyl-L-alanine (R03193, EC 6.3.2.8). Catalysed by UDP-N-acetylmuramate--alanine ligase: murC (H045_01470).
  UDP-N-acetylmuramoyl-L-alanine => UDP-N-acetylmuramoyl-L-alanyl-D-glutamate. ATP + UDP-N-acetylmuramoyl-L-alanine + D-Glutamate <=> ADP + Orthophosphate + UDP-N-acetylmuramoyl-L-alanyl-D-glutamate (R02783, EC 6.3.2.9). Catalysed by UDP-N-acetylmuramoylalanine--D-glutamate ligase: murD (H045_01455).
  UDP-N-acetylmuramoyl-L-alanyl-gamma-D-glutamyl-L-lysine + D-Alanyl-D-alanine => UDPMurNAc(oyl-L-Ala-D-gamma-Glu-L-Lys-D-Ala-D-Ala). ATP + UDP-N-acetylmuramoyl-L-alanyl-gamma-D-glutamyl-L-lysine + D-Alanyl-D-alanine <=> ADP + Orthophosphate + UDPMurNAc(oyl-L-Ala-D-gamma-Glu-L-Lys-D-Ala-D-Ala) (R04573, EC 6.3.2.10). Catalysed by UDP-N-acetylmuramoyl-tripeptide--D-alanyl-D-alanine ligase: H045_01445.
  UDPMurNAc(oyl-L-Ala-D-gamma-Glu-L-Lys-D-Ala-D-Ala) + di-trans,poly-cis-Undecaprenyl phosphate => MurAc(oyl-L-Ala-D-gamma-Glu-L-Lys-D-Ala-D-Ala)-diphospho-undecaprenol. UDPMurNAc(oyl-L-Ala-D-gamma-Glu-L-Lys-D-Ala-D-Ala) + di-trans,poly-cis-Undecaprenyl phosphate <=> UMP + MurAc(oyl-L-Ala-D-gamma-Glu-L-Lys-D-Ala-D-Ala)-diphospho-undecaprenol (R05629, EC 2.7.8.13). Catalysed by phospho-N-acetylmuramoyl-pentapeptide-transferase: mraY (H045_01450).
  MurAc(oyl-L-Ala-D-gamma-Glu-L-Lys-D-Ala-D-Ala)-diphospho-undecaprenol => Undecaprenyl-diphospho-N-acetylmuramoyl-(N-acetylglucosamine)-L-alanyl-gamma-D-glutamyl-L-lysyl-D-alanyl-D-alanine. MurAc(oyl-L-Ala-D-gamma-Glu-L-Lys-D-Ala-D-Ala)-diphospho-undecaprenol + UDP-N-acetyl-alpha-D-glucosamine <=> Undecaprenyl-diphospho-N-acetylmuramoyl-(N-acetylglucosamine)-L-alanyl-gamma-D-glutamyl-L-lysyl-D-alanyl-D-alanine + UDP (R05662, EC 2.4.1.227). Catalysed by UDP-N-acetylglucosamine--N-acetylmuramyl-(pentapeptide) pyrophosphoryl-undecaprenol N-acetylglucosamine transferase: murG (H045_01465).
  UDP-N-acetylmuramoyl-L-alanyl-D-glutamate => UDP-N-acetylmuramoyl-L-alanyl-gamma-D-glutamyl-meso-2,6-diaminopimelate. ATP + UDP-N-acetylmuramoyl-L-alanyl-D-glutamate + meso-2,6-Diaminoheptanedioate <=> ADP + Orthophosphate + UDP-N-acetylmuramoyl-L-alanyl-gamma-D-glutamyl-meso-2,6-diaminopimelate (R02788, EC 6.3.2.13). Catalysed by UDP-N-acetylmuramoyl-L-alanyl-D-glutamate--2,6-diaminopimelate ligase: murE (H045_01440).
  UDP-N-acetylmuramoyl-L-alanyl-gamma-D-glutamyl-meso-2,6-diaminopimelate + D-Alanyl-D-alanine => UDP-N-acetylmuramoyl-L-alanyl-D-glutamyl-6-carboxy-L-lysyl-D-alanyl-D-alanine. ATP + UDP-N-acetylmuramoyl-L-alanyl-gamma-D-glutamyl-meso-2,6-diaminopimelate + D-Alanyl-D-alanine <=> ADP + Orthophosphate + UDP-N-acetylmuramoyl-L-alanyl-D-glutamyl-6-carboxy-L-lysyl-D-alanyl-D-alanine (R04617, EC 6.3.2.10). Catalysed by UDP-N-acetylmuramoyl-tripeptide--D-alanyl-D-alanine ligase: H045_01445.
  UDP-N-acetylmuramoyl-L-alanyl-D-glutamyl-6-carboxy-L-lysyl-D-alanyl-D-alanine + di-trans,poly-cis-Undecaprenyl phosphate => Undecaprenyl-diphospho-N-acetylmuramoyl-L-alanyl-D-glutamyl-meso-2,6-diaminopimeloyl-D-alanyl-D-alanine. UDP-N-acetylmuramoyl-L-alanyl-D-glutamyl-6-carboxy-L-lysyl-D-alanyl-D-alanine + di-trans,poly-cis-Undecaprenyl phosphate <=> UMP + Undecaprenyl-diphospho-N-acetylmuramoyl-L-alanyl-D-glutamyl-meso-2,6-diaminopimeloyl-D-alanyl-D-alanine (R05630, EC 2.7.8.13). Catalysed by phospho-N-acetylmuramoyl-pentapeptide-transferase: mraY.
  Undecaprenyl-diphospho-N-acetylmuramoyl-L-alanyl-D-glutamyl-meso-2,6-diaminopimeloyl-D-alanyl-D-alanine => Undecaprenyl-diphospho-N-acetylmuramoyl-(N-acetylglucosamine)-L-alanyl-D-glutamyl-meso-2,6-diaminopimeloyl-D-alanyl-D-alanine. Undecaprenyl-diphospho-N-acetylmuramoyl-L-alanyl-D-glutamyl-meso-2,6-diaminopimeloyl-D-alanyl-D-alanine + UDP-N-acetyl-alpha-D-glucosamine <=> Undecaprenyl-diphospho-N-acetylmuramoyl-(N-acetylglucosamine)-L-alanyl-D-glutamyl-meso-2,6-diaminopimeloyl-D-alanyl-D-alanine + UDP (R05032, EC 2.4.1.227). Catalysed by UDP-N-acetylglucosamine--N-acetylmuramyl-(pentapeptide) pyrophosphoryl-undecaprenol N-acetylglucosamine transferase: murG.
  UDP-N-acetyl-3-(1-carboxyvinyl)-D-glucosamine => UDP-N-acetylmuramate. UDP-N-acetylmuramate + NADP+ <=> UDP-N-acetyl-3-(1-carboxyvinyl)-D-glucosamine + NADPH + H+ (R03192, EC 1.3.1.98). Catalysed by UDP-N-acetylmuramate dehydrogenase: murB.
  D-Alanine <=> D-Alanyl-D-alanine. ATP + 2 D-Alanine <=> ADP + Orthophosphate + D-Alanyl-D-alanine (R01150, EC 6.3.2.4). Catalysed by D-alanine-D-alanine ligase: ddl (H045_00135), ddl (H045_01475).
  trans,trans-Farnesyl diphosphate => di-trans,poly-cis-Undecaprenyl diphosphate. trans,trans-Farnesyl diphosphate + 8 Isopentenyl diphosphate <=> di-trans,poly-cis-Undecaprenyl diphosphate + 8 Diphosphate (R06447, EC 2.5.1.31). Catalysed by undecaprenyl diphosphate synthase: H045_03180.
  di-trans,poly-cis-Undecaprenyl diphosphate => di-trans,poly-cis-Undecaprenyl phosphate. di-trans,poly-cis-Undecaprenyl diphosphate + H2O <=> di-trans,poly-cis-Undecaprenyl phosphate + Orthophosphate (R05627, EC 3.6.1.27). Catalysed by undecaprenyl-diphosphatase: H045_07325, H045_07505.

## Other genes on the map
  mtgA (H045_19305): monofunctional biosynthetic peptidoglycan transglycosylase [K03814; EC 2.4.99.28]
  H045_22910: penicillin-binding protein 1A [K05366; EC 2.4.99.28, 3.4.16.4]
  H045_16685: penicillin-binding protein 1B [K05365; EC 2.4.99.28, 3.4.16.4]
  H045_23935: penicillin-binding protein 1C [K05367; EC 2.4.99.28]
  H045_01460: cell division protein FtsW [K03588; EC 2.4.99.28]
  H045_17505: rod shape-determining protein RodA [K05837; EC 2.4.99.28]
  H045_05940: penicillin-binding protein [K05515; EC 3.4.16.4]
  H045_17510: putative penicillin-binding protein [K05515; EC 3.4.16.4]
  H045_01435: putative peptidoglycan glycosyltransferase cell division-like protein [K03587; EC 3.4.16.4]
  H045_17490: serine-type D-Ala-D-Ala carboxypeptidase [K07258; EC 3.4.16.4]
  H045_01835: putative penicillin-binding exported protein [K07259; EC 3.4.16.4, 3.4.21.-]
  H045_13880: D-alanyl-D-alanine carboxypeptidase/D-alanyl-D-alanine-endopeptidase [K07259; EC 3.4.16.4, 3.4.21.-]
